N(7)-methylguanine-tRNA biosynthesis in Hymenobacter fodinae

Class: tRNA modification. Proteins placed by automatic annotation (unreviewed entries).

Member: tRNA (guanine(46)-N(7))-methyltransferase (EC 2.1.1.33). Genes: trmB (EU556_21205, A0A4Z0P105)
  guanosine(46) in tRNA + S-adenosyl-L-methionine = N(7)-methylguanosine(46) in tRNA + S-adenosyl-L-homocysteine [RHEA:42708]
